Folate Metabolism in Streptococcus henryi DSM 19005
Subsystem of EMBL GEMs Streptococcus henryi DSM 19005, a genome-scale metabolic model of Streptococcus henryi DSM 19005. It holds 10 reactions and 8 genes.
The model file names no subsystems; reactions are grouped by the subsystem or pathway that their identifiers have in BiGG, VMH, KEGG or MetaCyc, so a group may be only a fragment of its pathway.

reaction | equation | compartment | EC | gene rule | PMID
DHFOR2: Dihydrofolate reductase | 7,8-Dihydrofolate + Nicotinamide adenine dinucleotide phosphate ⇌ Nicotinamide adenine dinucleotide phosphate - reduced + Folate | cytosol | - | WP_018164239.1 | -
FTHFLi: Formate-tetrahydrofolate ligase | ATP + Formate + 5,6,7,8-Tetrahydrofolate → 10-Formyltetrahydrofolate + ADP + Phosphate | cytosol | 6.3.4.3 | WP_018165581.1 | -
MTHFC: Methenyltetrahydrofolate cyclohydrolase | H2O + 5,10-Methenyltetrahydrofolate ⇌ 10-Formyltetrahydrofolate + H+ | cytosol | 3.5.4.9 | WP_018164359.1 or WP_018165581.1 | -
GCALDD: Glycolaldehyde dehydrogenase | Glycolaldehyde + H2O + Nicotinamide adenine dinucleotide → Glycolate + 2 H+ + Nicotinamide adenine dinucleotide - reduced | cytosol | 1.2.1.21 | - | -
HPPK: 2-amino-4-hydroxy-6-hydroxymethyldihydropteridine diphosphokinase | ATP + 2 Amino 4 hydroxy 6 hydroxymethyl 7 8 dihydropteridine → AMP + H+ + 2 Amino 4 hydroxy 6 hydroxymethyl 7 8 dihydropteridine diphosphate | cytosol | - | WP_018165878.1 | -
FOLD3: Dihydropteroate synthase | 4-Aminobenzoate + 2 Amino 4 hydroxy 6 hydroxymethyl 7 8 dihydropteridine diphosphate → Dihydropteroate + Diphosphate | cytosol | 2.5.1.15 | WP_018165876.1 | -
MTHFD: Methylenetetrahydrofolate dehydrogenase (NADP) | 5,10-Methylenetetrahydrofolate + Nicotinamide adenine dinucleotide phosphate ⇌ 5,10-Methenyltetrahydrofolate + Nicotinamide adenine dinucleotide phosphate - reduced | cytosol | 1.5.1.5 | WP_018165581.1 | -
THFAT: Tetrahydrofolate aminomethyltransferase | H2O + 5,10-Methenyltetrahydrofolate → 5-Formyltetrahydrofolate + H+ | cytosol | 2.1.2.10 | WP_018164332.1 | -
FTHFCL: 5 formethyltetrahydrofolate cyclo ligase | 5-Formyltetrahydrofolate + ATP → ADP + 5,10-Methenyltetrahydrofolate + Phosphate | cytosol | 6.3.3.2 | WP_018164012.1 | -
MTHFR3: 5 10 methylenetetrahydrofolatereductase  NADPH | 2 H+ + 5,10-Methylenetetrahydrofolate + Nicotinamide adenine dinucleotide phosphate - reduced → 5-Methyltetrahydrofolate + Nicotinamide adenine dinucleotide phosphate | cytosol | 1.5.1.20 | WP_018163856.1 | -

Genes: WP_018164239.1, WP_018165876.1, WP_018164012.1, WP_018165581.1, WP_018165878.1, WP_018164359.1, WP_018163856.1, WP_018164332.1